Pathway: Viral life cycle - HIV-1 - Enterococcus thailandicus
KEGG pathway eth03250
Organism: Enterococcus thailandicus (Prokaryotes > Bacteria > Bacilli > Enterococcus)
The steps and any description are KEGG's general ones. This genome's genes are matched to them by orthology.
Class: Genetic Information Processing > Information processing in viruses

Genes
* CK496_07300: peptidylprolyl isomerase [K03767; EC 5.2.1.8]
